Organism: Actinidia chinensis

Inferred computationally, by protein orthology, from the curated rice pathway; names of forms and residue numbers follow that pathway's proteins.

Steps:

Step 1. Homoserine O-acetyltransferase
Equation: homoserine + Ac-CoA → O-acetyl-L-homoserine + CoA-SH
Compartment: cytosol
Catalyst: Homologues of hydrolase (LOC_OS02G47780.1), homoserine O-acetyltransferase activity (EC 2.3.1.31)
Where:
  homoserine = L-homoserine
  Ac-CoA = acetyl-CoA(4-)
  CoA-SH = coenzyme A(4-)
  Homologues of hydrolase (LOC_OS02G47780.1) = any of CEY00_Acc10445, CEY00_Acc07052

Participating genes (2): CEY00_Acc07052, CEY00_Acc10445

These steps make up the pathway: Homocysteine biosynthesis
Plant Reactome R-ACH-1119450; GO: obsolete homocysteine biosynthetic process (GO:0071268)

Parent pathway: Amino acid biosynthesis